One subsystem of AGORA2 Lysinibacillus sphaericus 2362, a genome-scale metabolic model of Lysinibacillus sphaericus 2362, version 2.01: 19 reactions and 16 genes.
Reactions are grouped by the subsystem they have in other AGORA2 strains.

- FAD + D-gluconate → 2-Dehydro-D-gluconate + FADH2 in the cytoplasm. gluconate 2-dehydrogenase (acceptor) (EC 1.1.99.3), encoded by Lysinibacillus_sphaericus_2362__.RAST.CDS.4136 or Lysinibacillus_sphaericus_2362__.RAST.CDS.4137.
- ATP + 2-deoxy-D-ribose → 2-deoxy-D-ribose 5-phosphate(2-) + ADP + H+ in the cytoplasm. Deoxyribokinase (EC 2.7.1.15), encoded by Lysinibacillus_sphaericus_2362__.RAST.CDS.2102.
- 2-deoxy-D-ribose 5-phosphate(2-) ⇌ Acetaldehyde + Glyceraldehyde 3-phosphate in the cytoplasm. 2-Deoxy-D-ribose-5-phosphate acetaldehyde-lyase (EC 4.1.2.4), encoded by Lysinibacillus_sphaericus_2362__.RAST.CDS.3113 or Lysinibacillus_sphaericus_2362__.RAST.CDS.2445.
- Glyceraldehyde 3-phosphate + Sedoheptulose 7-phosphate ⇌ D-Erythrose 4-phosphate + D-Fructose 6-phosphate in the cytoplasm. Transaldolase (EC 2.2.1.2), encoded by Lysinibacillus_sphaericus_2362__.RAST.CDS.4435.
- Sedoheptulose 1,7-bisphosphate ⇌ Dihydroxyacetone phosphate + D-Erythrose 4-phosphate in the cytoplasm. Sedoheptulose 1,7-bisphosphate D-glyceraldehyde-3-phosphate-lyase (EC 4.1.2.13), encoded by Lysinibacillus_sphaericus_2362__.RAST.CDS.4434.
- D-Erythrose 4-phosphate + D-xylulose 5-phosphate(2-) ⇌ D-Fructose 6-phosphate + Glyceraldehyde 3-phosphate in the cytoplasm. Transketolase (EC 2.2.1.1), encoded by Lysinibacillus_sphaericus_2362__.RAST.CDS.426.
- alpha-D-Ribose 5-phosphate + D-xylulose 5-phosphate(2-) ⇌ Glyceraldehyde 3-phosphate + Sedoheptulose 7-phosphate in the cytoplasm. Transketolase (EC 2.2.1.1), encoded by Lysinibacillus_sphaericus_2362__.RAST.CDS.426.
- ATP + Sedoheptulose 7-phosphate → ADP + H+ + Sedoheptulose 1,7-bisphosphate in the cytoplasm. ATPSedoheptulose 7-phosphate 1-phosphotransferase (EC 2.7.1.11), encoded by Lysinibacillus_sphaericus_2362__.RAST.CDS.2831.
- 2-Deoxy-D-ribose 1-phosphate ⇌ 2-deoxy-D-ribose 5-phosphate(2-) in the cytoplasm. 2-Deoxy-D-Ribose 1-Phosphate 1, 5-Phosphomutase Ec:5.4.2.7, encoded by Lysinibacillus_sphaericus_2362__.RAST.CDS.446.
- ATP + D-gluconate → 6-Phospho-D-gluconate + ADP + H+ in the cytoplasm. gluconokinase (EC 2.7.1.12), encoded by Lysinibacillus_sphaericus_2362__.RAST.CDS.3929.
- 6-Phospho-D-gluconate + NADP+ → CO2 + NADPH + D-ribulose 5-phosphate(2-) in the cytoplasm. Phosphogluconate Dehydrogenase (EC 1.1.1.351, 1.1.1.44), encoded by Lysinibacillus_sphaericus_2362__.RAST.CDS.3931.
- D-ribulose 5-phosphate(2-) ⇌ D-xylulose 5-phosphate(2-) in the cytoplasm. Ribulose 5-Phosphate 3-Epimerase (EC 5.1.3.1), encoded by Lysinibacillus_sphaericus_2362__.RAST.CDS.237.
- alpha-D-Ribose 5-phosphate ⇌ D-ribulose 5-phosphate(2-) in the cytoplasm. Ribose-5-Phosphate Isomerase (EC 5.3.1.6), encoded by Lysinibacillus_sphaericus_2362__.RAST.CDS.4455.
- 6-Phospho-D-gluconate + NAD+ → CO2 + NADH + D-ribulose 5-phosphate(2-) in the cytoplasm. phosphogluconate dehydrogenase, NAD-dependent, encoded by Lysinibacillus_sphaericus_2362__.RAST.CDS.3931.
- beta D-glucose + NAD+ ⇌ Gluconolactone + H+ + NADH in the cytoplasm. beta-D-Glucose:NAD+ 1-oxoreductase (EC 1.1.1.47), encoded by Lysinibacillus_sphaericus_2362__.RAST.CDS.60.
- beta D-glucose + NADP+ ⇌ Gluconolactone + H+ + NADPH in the cytoplasm. beta-D-Glucose:NADP+ 1-oxoreductase (EC 1.1.1.47), encoded by Lysinibacillus_sphaericus_2362__.RAST.CDS.60.
- alpha-D-Ribose 1-phosphate ⇌ alpha-D-Ribose 5-phosphate in the cytoplasm. Phosphopentomutase (EC 5.4.2.-, 5.4.2.2, 5.4.2.7), encoded by Lysinibacillus_sphaericus_2362__.RAST.CDS.446.
- ATP + alpha-D-Ribose 5-phosphate ⇌ AMP + H+ + 5-Phospho-alpha-D-ribose 1-diphosphate in the cytoplasm. Phosphoribosylpyrophosphate Synthetase (EC 2.7.6.1), encoded by Lysinibacillus_sphaericus_2362__.RAST.CDS.4057.
- ATP + D-ribose → ADP + H+ + alpha-D-Ribose 5-phosphate in the cytoplasm. Ribokinase (EC 2.7.1.15), encoded by Lysinibacillus_sphaericus_2362__.RAST.CDS.2102.

Genes: Lysinibacillus_sphaericus_2362__.RAST.CDS.4136, Lysinibacillus_sphaericus_2362__.RAST.CDS.4137, Lysinibacillus_sphaericus_2362__.RAST.CDS.2102, Lysinibacillus_sphaericus_2362__.RAST.CDS.3113, Lysinibacillus_sphaericus_2362__.RAST.CDS.2445, Lysinibacillus_sphaericus_2362__.RAST.CDS.4434, Lysinibacillus_sphaericus_2362__.RAST.CDS.3931, Lysinibacillus_sphaericus_2362__.RAST.CDS.3929, Lysinibacillus_sphaericus_2362__.RAST.CDS.60, Lysinibacillus_sphaericus_2362__.RAST.CDS.2831, Lysinibacillus_sphaericus_2362__.RAST.CDS.446, Lysinibacillus_sphaericus_2362__.RAST.CDS.4057, Lysinibacillus_sphaericus_2362__.RAST.CDS.237, Lysinibacillus_sphaericus_2362__.RAST.CDS.4455, Lysinibacillus_sphaericus_2362__.RAST.CDS.4435, Lysinibacillus_sphaericus_2362__.RAST.CDS.426

Subsystem: Pentose phosphate pathway